Organism: Ascodesmis nigricans. Proteins placed by automatic annotation (unreviewed entries).

Sub-pathway: L-alpha-aminoadipate from 2-oxoglutarate
Step 1 of 5: homocitrate synthase (EC 2.3.3.14). Genes: EX30DRAFT_372792 (A0A4S2MTF5)
  acetyl-CoA + 2-oxoglutarate + H2O = (2R)-homocitrate + CoA + H(+) [RHEA:12929]
Step 3 of 5: homoaconitate hydratase (EC 4.2.1.36). Genes: EX30DRAFT_325439 (A0A4S2N601)
  (2R,3S)-homoisocitrate = cis-homoaconitate + H2O [RHEA:15485]

Sub-pathway: L-lysine from L-alpha-aminoadipate (fungal route)
Step 1 of 3: L-2-aminoadipate reductase (EC 1.2.1.95); L-aminoadipate-semialdehyde dehydrogenase (EC 1.2.1.31). Genes: EX30DRAFT_28293 (A0A4S2N8D8)
  (S)-2-amino-6-oxohexanoate + AMP + diphosphate + NADP(+) = L-2-aminoadipate + NADPH + ATP + H(+) [RHEA:46936]
  (S)-2-amino-6-oxohexanoate + NADP(+) + H2O = L-2-aminoadipate + NADPH + 2 H(+) [RHEA:12304]
  (S)-2-amino-6-oxohexanoate + NAD(+) + H2O = L-2-aminoadipate + NADH + 2 H(+) [RHEA:12308]
Step 3 of 3: saccharopine dehydrogenase (NAD(+), L-lysine-forming) (EC 1.5.1.7). Genes: EX30DRAFT_326729 (A0A4S2N8E4)
  L-saccharopine + NAD(+) + H2O = L-lysine + 2-oxoglutarate + NADH + H(+) [RHEA:12440]

Pathway: L-lysine biosynthesis via AAA pathway (amino-acid biosynthesis) in Ascodesmis nigricans.
